Organism: Saccharomyces pastorianus. Proteins placed by automatic annotation (unreviewed entries).

Sub-pathway: dimethylallyl diphosphate from isopentenyl diphosphate
Step 1 of 1: isopentenyl-diphosphate Delta-isomerase (EC 5.3.3.2). Genes: IDI1_1 (GRS66_005292, A0A6C1E1Q4), IDI1_2 (GRS66_011027, A0A6C1EI52)
  isopentenyl diphosphate = dimethylallyl diphosphate [RHEA:23284]

Pathway: dimethylallyl diphosphate biosynthesis (isoprenoid biosynthesis) in Saccharomyces pastorianus.
